A KEGG organism pathway
Organism: Vagococcus lutrae (Prokaryotes > Bacteria > Bacilli > Vagococcus)
Projected from a reference pathway through KEGG orthologs, so not all of it need apply to this organism.
Only part of this genome's gene assignments is listed here.

[Genes]
- mraY (M2919_04005): phospho-N-acetylmuramoyl-pentapeptide-transferase [K01000; EC 2.7.8.13]
- alr (M2919_00985): alanine racemase [K01775; EC 5.1.1.1]
- M2919_03750: UDP-N-acetylmuramoyl-tripeptide--D-alanyl-D-alanine ligase [K01929; EC 6.3.2.10]
- murG (M2919_03995): UDP-N-acetylglucosamine--N-acetylmuramyl-(pentapeptide) pyrophosphoryl-undecaprenol N-acetylglucosamine transferase [K02563; EC 2.4.1.227]
- M2919_00470: M15 family metallopeptidase [K07260; EC 3.4.17.14]

This pathway is Vancomycin resistance - Vagococcus lutrae.
KEGG pathway vlu01502
Class: Human Diseases > Drug resistance: antimicrobial
